# RNA biosynthesis > transcriptional regulation > NF-Y transcription factor complex > component NF-YC

Organism: Setaria italica
Source: MapMan bin assignment (PLAZA 5.0)

Genes assigned to this bin (9):
Seita.1G071900, Seita.1G286100, Seita.2G085600, Seita.2G247700, Seita.3G010800, Seita.4G268300, Seita.6G027500, Seita.6G196700, Seita.9G468100

Identifier: 15.5.49.3
Parent bin: RNA biosynthesis > transcriptional regulation > NF-Y transcription factor complex
